Pathway: Two-component system - Pseudomonas taetrolens
KEGG pathway ptae02020
Organism: Pseudomonas taetrolens (Prokaryotes > Bacteria > other Gammaproteobacteria > Pseudomonas)
Projected from a reference pathway through KEGG orthologs, so not all of it need apply to this organism.
Class: Environmental Information Processing > Signal transduction

Two-component signal transduction systems enable bacteria to sense, respond, and adapt to changes in their environment or in their intracellular state. Each two-component system consists of a sensor protein-histidine kinase (HK) and a response regulator (RR). In the prototypical two-component pathway, the sensor HK phosphorylates its own conserved His residue in response to a signal(s) in the environment. Subsequently, the phosphoryl group of HK is transferred onto a specific Asp residue on the RR. The activated RR can then effect changes in cellular physiology, often by regulating gene expression. Two-component pathways thus often enable cells to sense and respond to stimuli by inducing changes in transcription.

Interactions and regulation (reference wiring, genes placed by orthology)
- Orthophosphate is linked to phoR_1 (relation type not given).
- phoR_1 activates phoB_1 by phosphorylation.
- Magnesium cation is linked to phoQ_1 (relation type not given).
- phoQ_1 activates phoP by phosphorylation.
- Polymyxin B is linked to phoQ_1 (relation type not given).
- Potassium cation is linked to envZ_4 (relation type not given).
- envZ_4 activates ompR_3 by phosphorylation.
- phoB_2 induces expression of mucD.
- csrA1_1/csrA1_2/csrA induces expression of barA_1.
- barA_1 activates uvrY_2 by phosphorylation.
- Copper is linked to copS/cusS (relation type not given).
- copS/cusS activates copR_1/czcR1 by phosphorylation.
- bvgS_1 group (bvgS_1, bvgS_2, bvgS_3, bvgS_4) activates bvgA_1 group (bvgA_1, bvgA_2, bvgA_3, bvgA_4, bvgA_5) by phosphorylation.
- L-Noradrenaline/L-Adrenaline activates qseC_1.
- qseC_1 activates basR by phosphorylation.
- basR induces expression of fliC, fliA and motA_1/motA_2.
- Potassium cation activates kdpD.
- kdpD activates kdpE by phosphorylation.
- kdpE induces expression of NCTC10697_01402 [kdpA], kdpB1, kdpC and NCTC10697_01401 [kdpF].
- qseC_2 activates copR_3 by phosphorylation.
- copR_3 induces expression of NCTC10697_02274 [tctA] and tctC.
- dctB2 activates fixJ_2 by phosphorylation.
- fixJ_2 induces expression of papD_1 group (papD_1, fimD_1, fimD_2, fimD_3), NCTC10697_03965 [flp] and cpaB group (cpaB, pulD, ptlH, tadC, tadG, NCTC10697_03962 [cpaE], NCTC10697_03960 [tadB], NCTC10697_03958 [tadD]).
- Nitrogen is linked to glnL (relation type not given).
- glnL activates ntrC_2 by phosphorylation.
- ntrC_2 induces expression of puuA_1 group (puuA_1, puuA_2, puuA_3, glnA3, glnA).
- Succinate/(S)-Malate/L-Aspartate is linked to dctB_2/dctB_3 (relation type not given).
- dctB_2/dctB_3 activates dctD2/dctD_3 by phosphorylation.
- dctD2/dctD_3 induces expression of dctA_1 group (dctA_1, dctA_2, dctA1, dctA_3).
- kinB activates algB by phosphorylation.
- NCTC10697_03638 [rpoN] induces expression of pilE_2.
- L-Noradrenaline/L-Adrenaline is linked to qseC_1 (relation type not given).
- The complex of pilJ + cheA_1 + pilI activates walR and pleD_2 by phosphorylation.
- The complex of cheA_2 + aer group (aer, mcp4_1, mcpB_1, mcp4_2, pctA_1, bdlA3, mcpB_3, trg, pctA_2) + cheW-2/NCTC10697_02948 [cheW] activates cheY_1, cheB_1/cheB1 and cheV_1/cheV_2/cheV_3 by phosphorylation.
- cheB_1/cheB1 inhibits aer group by demethylation.
- cheR_1/cheR_2 activates aer group by methylation.
- The complex of mcpB_2 + wspB/NCTC10697_03498 [wspD] + frzE activates cph2_4 and cheB_2 by phosphorylation.
- cheB_2 inhibits mcpB_2 by demethylation.
- cph2_4 is linked to 3',5'-Cyclic diGMP (relation type not given).
- Fe-enterobactin is linked to pfeS (relation type not given).
- pfeS activates pfeR2 by phosphorylation.
- cheR_3 activates mcpB_2 by methylation.
- ntrC_1 induces expression of atoS1.
- atoS1 activates atoC1 by phosphorylation.
- NCTC10697_03638 [rpoN] induces expression of atoS1.
- NCTC10697_03638 [rpoN] induces expression of dctB_1.
- dctB_1 activates dctD_2 by phosphorylation.
- dctD_2 induces expression of ansB_2, artM_2, gltK, artQ_1 and gltI_2.
- L-Glutamate is linked to dctB_1 (relation type not given).
- regB activates regA by phosphorylation.
- regA induces expression of NCTC10697_00889 [CYC], petA, petB, fbcH, NCTC10697_01615 [ccoN]/NCTC10697_01619 [ccoN], ccoO-1/NCTC10697_01614 [ccoO], NCTC10697_01613 [ccoQ]/NCTC10697_01617 [ccoQ], ccoP2/ccoP1, cioA/cydA1 and cydB/appB.
- barA_2 activates NCTC10697_02970 [hptB] by phosphorylation.
- luxQ_2 activates NCTC10697_02970 [hptB] by phosphorylation.
- NCTC10697_03271 [flgM] inhibits fliA.

Genes
- phoR_1 (NCTC10697_00197): phosphate regulon sensor kinase PhoR [K07636; EC 2.7.13.3]
- phoB_1 (NCTC10697_00198): transcriptional regulator [K07657]
- sphX_1 (NCTC10697_03131): OmpA family protein [K02040]
- sphX_2 (NCTC10697_04427): phosphate ABC transporter substrate-binding protein [K02040]
- phoQ_1 (NCTC10697_01118): periplasmic sensor Signal transduction histidine kinase [K07637; EC 2.7.13.3]
- phoP (NCTC10697_01117): virulence transcriptional regulatory protein PhoP [K07660]
- envZ_4 (NCTC10697_04242): histidine kinase, Classic [K07638; EC 2.7.13.3]
- ompR_3 (NCTC10697_04243): response regulator [K07659]
- phoB_2 (NCTC10697_03008): OmpR family response regulator [K07662]
- mucD (NCTC10697_03394): peptidase S1C, Do [K04771; EC 3.4.21.107]
- mdtA1 (NCTC10697_01790): multidrug resistance protein MdtA [K07799]
- mdtC_1 (NCTC10697_01791): acriflavin resistance protein [K07788]
- mdtC_2 (NCTC10697_01792): multidrug RND efflux transporter, permease protein MdtC [K07789]
- copS (NCTC10697_01349): sensor protein CopS [K07644; EC 2.7.13.3]
- cusS (NCTC10697_04299): heavy metal sensor signal transduction histidine kinase [K07644; EC 2.7.13.3]
- copR_1 (NCTC10697_01350): DNA-binding copper response regulator [K07665]
- czcR1 (NCTC10697_04298): transcriptional activator protein CzcR [K07665]
- qseC_1 (NCTC10697_01641): sensor protein QseC [K07645; EC 2.7.13.3]
- basR (NCTC10697_01640): OmpR family response regulator [K07666]
- fliC (NCTC10697_02983): flagellin domain-containing protein [K02406]
- fliA (NCTC10697_02956): RNA polymerase sigma factor for flagellar operon [K02405]
- motA_1 (NCTC10697_02951): flagellar motor protein [K02556]
- motA_2 (NCTC10697_04083): flagellar motor protein MotA [K02556]
- kdpD (NCTC10697_01405): osmosensitive K+ channel Signal transduction histidine kinase [K07646; EC 2.7.13.3]
- kdpE (NCTC10697_01406): two component transcriptional regulator [K07667]
- NCTC10697_01402: potassium-transporting ATPase A chain [K01546]
- kdpB1 (NCTC10697_01403): potassium-transporting ATPase B chain KdpB [K01547; EC 7.2.2.6]
- kdpC (NCTC10697_01404): potassium-transporting ATPase subunit C [K01548]
- NCTC10697_01401: K+-transporting ATPase subunit F [K01545]
- qseC_2 (NCTC10697_03403): histidine kinase, Classic [K07649; EC 2.7.13.3]
- copR_3 (NCTC10697_03404): OmpR family response regulator [K07774]
- NCTC10697_02274: Uncharacterised protein [K07793]
- tctC (NCTC10697_03405): protein TctC [K07795]
- ctaA (NCTC10697_00136): cytochrome oxidase assembly protein [K02259; EC 1.17.99.9]
- dnaA (NCTC10697_00001): chromosomal replication initiator protein DnaA [K02313]
- mprF (NCTC10697_01072): phosphatidylglycerol lysyltransferase MprF [K14205; EC 2.3.2.3]
- oprD_6 (NCTC10697_02241): outer membrane porin [K18093; EC 3.4.21.-]
- opdB (NCTC10697_02302): putative proline-specific porin OpdB [K18093; EC 3.4.21.-]
- pfeS (NCTC10697_01134): sensor histidine kinase [K19609; EC 2.7.13.3]
- pfeR2 (NCTC10697_01133): transcriptional activator protein PfeR [K19610]
- yehT (NCTC10697_04375): two-component response regulator AlgR [K08083]
- rcsB (NCTC10697_02489): LuxR response regulator receiver [K07687]
- barA_1 (NCTC10697_01132): hybrid sensory histidine kinase in two-component regulatory system with UvrY [K07678; EC 2.7.13.3]
- uvrY_2 (NCTC10697_01881): LuxR response regulator receiver [K07689]
- csrA1_1 (NCTC10697_01761): carbon storage regulator [K03563]
- csrA1_2 (NCTC10697_02885): carbon storage regulator [K03563]
- csrA (NCTC10697_03310): regulator of secondary metabolites [K03563]
- bvgS_1 (NCTC10697_01310): putative two-component system sensor kinase [K07679; EC 2.7.13.3]
- bvgS_2 (NCTC10697_03107): histidine kinase [K07679; EC 2.7.13.3]
- bvgS_3 (NCTC10697_03510): sensory box histidine kinase/response regulator [K07679; EC 2.7.13.3]
- bvgS_4 (NCTC10697_03741): sensor histidine kinase/response regulator [K07679; EC 2.7.13.3]
- bvgA_1 (NCTC10697_00992): LuxR family DNA-binding response regulator [K07690]
- bvgA_2 (NCTC10697_01311): NarL family response regulator [K07690]
- bvgA_3 (NCTC10697_01502): putative two-component response regulator [K07690]
- bvgA_4 (NCTC10697_03108): LuxR family DNA-binding response regulator [K07690]
- bvgA_5 (NCTC10697_03740): LuxR family DNA-binding response regulator [K07690]
- ampC (NCTC10697_01394): beta-lactamase [K01467; EC 3.5.2.6]
- dctB2 (NCTC10697_03953): C4-dicarboxylate transport sensor protein DctB [K27076; EC 2.7.13.3]
- fixJ_2 (NCTC10697_03956): DNA-binding response regulator, LuxR family [K27077]
- papD_1 (NCTC10697_02497): chaperone protein PapD [K07346]
- fimD_1 (NCTC10697_01499): outer membrane usher protein CupB3 [K07347]
- fimD_2 (NCTC10697_02498): outer membrane usher protein fimD [K07347]
- fimD_3 (NCTC10697_02810): usher [K07347]
- NCTC10697_03965: Flp/Fap pilin component [K02651]
- cpaB (NCTC10697_03964): Flp pilus assembly protein CpaB [K02279]
- pulD (NCTC10697_03963): putative type II secretion system protein [K02280]
- NCTC10697_03962: pilus assembly protein CpaE [K02282]
- ptlH (NCTC10697_03961): putative conjugal transfer protein [K02283; EC 7.4.2.8]
- NCTC10697_03960: type II secretion system protein [K12510]
- tadC (NCTC10697_03959): Flp pilus assembly protein TadC [K12511]
- NCTC10697_03958: putative lipoprotein [K27079]
- tadG (NCTC10697_03952): protein TadG [K27080]
- NCTC10697_03460: phosphohydrolase [K00990; EC 2.7.7.59]
- glnL (NCTC10697_04260): nitrogen regulation histidine kinase [K07708; EC 2.7.13.3]
- ntrC_2 (NCTC10697_04261): two-component response regulator NtrC [K07712]
- puuA_1 (NCTC10697_00206): glutamine synthetase [K01915; EC 6.3.1.2]
- puuA_2 (NCTC10697_00209): glutamine synthetase [K01915; EC 6.3.1.2]
- puuA_3 (NCTC10697_01392): glutamine synthetase [K01915; EC 6.3.1.2]
- glnA3 (NCTC10697_03274): glutamine synthetase GlnA [K01915; EC 6.3.1.2]
- glnA (NCTC10697_04258): glutamine synthetase [K01915; EC 6.3.1.2]
- zraR_3 (NCTC10697_03781): two-component response regulator [K07713]
- atoE (NCTC10697_03732): short-chain fatty acid transporter [K02106]
- thlA1 (NCTC10697_01869): acetyl-CoA acetyltransferase ThlA [K00626; EC 2.3.1.9]
- thlA_1 (NCTC10697_01895): acetyl-CoA C-acetyltransferase [K00626; EC 2.3.1.9]
- bktB (NCTC10697_02607): acetyl-CoA acetyltransferase [K00626; EC 2.3.1.9]
- thlA_2 (NCTC10697_03789): acetyl-CoA acetyltransferase [K00626; EC 2.3.1.9]
- fadI (NCTC10697_03945): acetyl-CoA acetyltransferase [K00626; EC 2.3.1.9]
- dctB_2 (NCTC10697_01115): periplasmic sensor Signal transduction histidine kinase [K10125; EC 2.7.13.3]
- dctB_3 (NCTC10697_04315): histidine kinase [K10125; EC 2.7.13.3]
- dctD2 (NCTC10697_01114): C4-dicarboxylate transport transcriptional regulatory protein DctD [K10126]
- dctD_3 (NCTC10697_04316): sigma-54 dependent DNA-binding response regulator [K10126]
- dctA_1 (NCTC10697_01120): C4-dicarboxylate transporter DctA [K11103]
- dctA_2 (NCTC10697_02156): Sodium:dicarboxylate symporter [K11103]
- dctA1 (NCTC10697_02738): protein DctA1 [K11103]
- dctA_3 (NCTC10697_02795): aerobic C4-dicarboxylate transporter [K11103]
- NCTC10697_03638: RNA polymerase factor sigma-54 [K03092]
- pilE_2 (NCTC10697_00780): fimbrial protein pilin [K02650]
- kinB (NCTC10697_00160): putative two-component system sensor kinase [K11383; EC 2.7.13.3]
- algB (NCTC10697_00161): two component sigma-54 specific Fis family transcriptional regulator [K11384]
- cheR_1 (NCTC10697_02119): MCP methyltransferase, CheR-type [K00575; EC 2.1.1.80]
- cheR_2 (NCTC10697_03268): chemotaxis protein methyltransferase [K00575; EC 2.1.1.80]
- mcp4_1 (NCTC10697_02402): chemotaxis sensory transducer [K03406]
- mcpB_1 (NCTC10697_02746): methyl-accepting chemotaxis protein [K03406]
- mcp4_2 (NCTC10697_03082): methyl-accepting chemotaxis sensory transducer [K03406]
- pctA_1 (NCTC10697_03229): chemotactic transducer PctA [K03406]
- bdlA3 (NCTC10697_03344): biofilm dispersion protein BdlA [K03406]
- mcpB_3 (NCTC10697_03903): chemotaxis sensory transducer [K03406]
- trg (NCTC10697_04218): methyl-accepting chemotaxis transducer [K03406]
- pctA_2 (NCTC10697_04400): chemotactic transducer PctA [K03406]
- aer (NCTC10697_01621): aerotaxis receptor Aer [K03776]
- cheW-2 (NCTC10697_02947): chemotaxis protein CheW [K03408]
- NCTC10697_02948: putative chemotaxis-like protein [K03408]
- cheA_2 (NCTC10697_02953): chemotaxis sensor histidine kinase CheA [K03407; EC 2.7.13.3]
- cheY_1 (NCTC10697_02955): chemotaxis protein CheY [K03413]
- cheB_1 (NCTC10697_02120): protein-glutamate methylesterase, CheB family [K03412; EC 3.1.1.61, 3.5.1.44]
- cheB1 (NCTC10697_02952): chemotaxis protein CheB [K03412; EC 3.1.1.61, 3.5.1.44]
- cheV_1 (NCTC10697_00873): CheV family response regulator [K03415]
- cheV_2 (NCTC10697_01324): CheW-like domain protein [K03415]
- cheV_3 (NCTC10697_03269): response regulator receiver domain/CheW-like domain protein [K03415]
- pilJ (NCTC10697_00311): protein PilJ [K02660]
- pilI (NCTC10697_00310): protein PilI [K02659]
- cheA_1 (NCTC10697_00312): CheA signal transduction histidine kinase [K06596]
- walR (NCTC10697_00308): response regulator receiver [K02657]
- pleD_2 (NCTC10697_00309): CheY family response regulator [K02658]
- NCTC10697_00313: putative chemotaxis-like protein [K06598]
- cheR_3 (NCTC10697_03499): MCP methyltransferase, CheR-type [K13486]
- mcpB_2 (NCTC10697_03501): methyl-accepting chemotaxis protein [K13487]
- wspB (NCTC10697_03500): chemotaxis signal transduction protein [K13488]
- NCTC10697_03498: CheW domain protein [K13489]
- frzE (NCTC10697_03497): sensor histidine kinase/response regulator [K13490]
- cheB_2 (NCTC10697_03496): chemotaxis-specific methylesterase [K13491; EC 3.1.1.61]
- cph2_4 (NCTC10697_03495): response regulator/diguanylate cyclase domain protein [K11444; EC 2.7.7.65]
- spo0F_2 (NCTC10697_02122): response regulator receiver domain-containing protein [K13589]
- NCTC10697_01491: TRAP dicarboxylate transporter-DctP subunit [K11688]
- dctP (NCTC10697_01929): TRAP dicarboxylate transporter subunit DctP [K11688]
- NCTC10697_01490: tripartite ATP-independent periplasmic transporter DctQ [K11689]
- NCTC10697_01928: tripartite ATP-independent periplasmic transporter DctQ [K11689]
- siaT_1 (NCTC10697_01489): TRAP transporter subunit DctM [K11690]
- siaT_2 (NCTC10697_01927): TRAP dicarboxylate transporter subunit DctM [K11690]
- ntrC_1 (NCTC10697_02979): transcriptional regulator [K10941]
- atoS1 (NCTC10697_02978): signal transduction histidine-protein kinase AtoS [K10942; EC 2.7.13.3]
- atoC1 (NCTC10697_02977): acetoacetate metabolism regulatory protein AtoC [K10943]
- dctB_1 (NCTC10697_00973): periplasmic sensor Signal transduction histidine kinase [K17060; EC 2.7.13.3]
- dctD_2 (NCTC10697_00972): putative two-component system response regulator [K17061]
- artM_2 (NCTC10697_00974): ABC transporter ATP-binding protein [K10004; EC 7.4.2.1]
- gltK (NCTC10697_00975): glutamate/aspartate ABC transporter permease GltK [K10002]
- artQ_1 (NCTC10697_00976): amino acid ABC transporter permease [K10003]
- gltI_2 (NCTC10697_00977): amino acid ABC transporter substrate-binding protein [K10001]
- ansB_2 (NCTC10697_02838): glutaminase-asparaginase AnsB [K05597; EC 3.5.1.38]
- vfr (NCTC10697_00481): Crp family transcriptional regulator [K10914]
- glsA1 (NCTC10697_02434): glutaminase [K01425; EC 3.5.1.2]
- regB (NCTC10697_00809): periplasmic sensor Signal transduction histidine kinase [K15011; EC 2.7.13.3]
- regA (NCTC10697_00810): DNA-binding response regulator [K15012]
- petA (NCTC10697_00839): ubiquinol-cytochrome C reductase, iron-sulfur subunit [K00411; EC 7.1.1.8]
- petB (NCTC10697_00840): cytochrome b [K00412]
- fbcH (NCTC10697_00841): ubiquinol--cytochrome C reductase, cytochrome C1 subunit [K00413]
- NCTC10697_00889: putative cytochrome C [K08738]
- NCTC10697_01615: cytochrome-c oxidase subunit I [K00404; EC 7.1.1.9]
- NCTC10697_01619: cytochrome-c oxidase subunit I [K00404; EC 7.1.1.9]
- NCTC10697_01614: cbb3-type cytochrome c oxidase subunit II [K00405]
- ccoO-1 (NCTC10697_01618): cbb3-type cytochrome c oxidase subunit II [K00405]
- NCTC10697_01613: cytochrome-c oxidase subunit IV [K00407]
- NCTC10697_01617: cytochrome-c oxidase subunit IV [K00407]
- ccoP2 (NCTC10697_01612): cytochrome-c oxidase subunit III [K00406]
- ccoP1 (NCTC10697_01616): cytochrome-c oxidase subunit III [K00406]
- cioA (NCTC10697_00716): ubiquinol oxidase subunit I, cyanide insensitive [K00425; EC 7.1.1.7]
- cydA1 (NCTC10697_03848): cytochrome bd ubiquinol oxidase, subunit I [K00425; EC 7.1.1.7]
- cydB (NCTC10697_00717): cytochrome bd ubiquinol oxidase subunit II [K00426; EC 7.1.1.7]
- appB (NCTC10697_03847): cytochrome bd-II oxidase subunit 2 [K00426; EC 7.1.1.7]
- tolC1 (NCTC10697_04102): outer membrane protein TolC [K12340]
- fitD (NCTC10697_02403): cytotoxin FitD [K19615]
- NCTC10697_02532: Polysaccharide export protein [K01991]
- fecI_1 (NCTC10697_00411): RNA polymerase sigma factor [K23514]
- fecI_3 (NCTC10697_02484): ECF subfamily RNA polymerase sigma factor [K23514]
- fecI_9 (NCTC10697_04303): ECF subfamily RNA polymerase sigma-24 factor [K23514]
- fecR8 (NCTC10697_00410): protein FecR [K07165]
- NCTC10697_00887: anti-FecI sigma factor FecR [K07165]
- NCTC10697_02483: FecR protein [K07165]
- fpvR (NCTC10697_02653): protein FpvR [K07165]
- NCTC10697_03246: sigma factor regulatory protein, FecR/PupR family [K07165]
- NCTC10697_03376: putative regulatory protein [K07165]
- NCTC10697_03588: putative transmembrane sensor protein [K07165]
- NCTC10697_04304: anti-FecI sigma factor FecR [K07165]
- barA_2 (NCTC10697_01307): histidine kinase [K20973; EC 2.7.13.3]
- luxQ_2 (NCTC10697_03075): periplasmic sensor hybrid histidine kinase [K20974; EC 2.7.13.3]
- NCTC10697_02970: phosphotransfer protein [K20976]
- NCTC10697_03271: putative negative regulator of flagellin synthesis FlgM [K02398]
